MapMan bin: DNA damage response > nucleotide excision repair (NER) > multi-functional TFIIh complex > core module > subunit SSL1
Species: Beta vulgaris
Database: MapMan bin assignment (PLAZA 5.0)
Identifier: 14.6.3.2.2
Parent bin: DNA damage response > nucleotide excision repair (NER) > multi-functional TFIIh complex > core module

Genes assigned to this bin (1):
- EL10Ac5g12347
